Organism: Erigeron canadensis
Source: MapMan bin assignment (PLAZA 5.0)

Genes assigned to this bin (1):
- ECA232G0883

MapMan bin: Cell wall organisation > hemicellulose > arabinogalactan > modification > beta-1,3-galactosidase (GH43)
Identifier: 21.2.5.2.1
Parent bin: Cell wall organisation > hemicellulose > arabinogalactan > modification
